Glycogen biosynthesis in Pseudothauera lacus

Class: Glycan biosynthesis. Proteins placed by automatic annotation (unreviewed entries).

Member: glucose-1-phosphate adenylyltransferase (EC 2.7.7.27). Genes: glgC (C8261_08620, A0A2T4IF21)
  alpha-D-glucose 1-phosphate + ATP + H(+) = ADP-alpha-D-glucose + diphosphate [RHEA:12120]
Member: starch synthase (EC 2.4.1.21). Genes: glgA (C8261_08640, A0A2T4IFA3)
  [(1->4)-alpha-D-glucosyl](n) + ADP-alpha-D-glucose = [(1->4)-alpha-D-glucosyl](n+1) + ADP + H(+) [RHEA:18189]
Other members. Genes: glgB (C8261_08615, A0A2T4IF29)
